One subsystem of Cryptococcus neoformans var. grubii H99 (sysyboom/iCNG99), a genome-scale metabolic model of Cryptococcus neoformans: 91 reactions and 47 genes.

- H2O + AMP => IMP + Ammonia in the cytoplasm. AMP aminohydrolase (EC 3.5.4.6, 3.5.4.17), encoded by CNAG_07524. homology;annotation
- L-Aspartate + IMP + GTP => Orthophosphate + N6-(1,2-Dicarboxyethyl)-AMP + 2 H+ + GDP in the cytoplasm. IMP:L-aspartate ligase (GDP-forming) (EC 6.3.4.4), encoded by CNAG_02858. homology;annotation;merlin
- N6-(1,2-Dicarboxyethyl)-AMP => Fumarate + AMP in the cytoplasm. N6-(1,2-dicarboxyethyl)AMP AMP-lyase (fumarate-forming) (EC 4.3.2.2), encoded by CNAG_03270. homology;annotation
- IMP + H2O + H+ <=> 1-(5'-Phosphoribosyl)-5-formamido-4-imidazolecarboxamide in the cytoplasm. IMP 1,2-hydrolase (decyclizing) (EC 3.5.4.10), encoded by CNAG_00700. homology;annotation
- 10-Formyltetrahydrofolate + 1-(5'-Phosphoribosyl)-5-amino-4-imidazolecarboxamide <=> Tetrahydrofolate + 1-(5'-Phosphoribosyl)-5-formamido-4-imidazolecarboxamide in the cytoplasm. 10-Formyltetrahydrofolate:5'-phosphoribosyl-5-amino-4-imidazolecarboxamide formyltransferase (EC 2.1.2.3), encoded by CNAG_00700. homology;annotation
- 5'-Phosphoribosylglycinamide + 10-Formyltetrahydrofolate <=> Tetrahydrofolate + 2 H+ + 5'-Phosphoribosyl-N-formylglycinamide in the cytoplasm. 10-formyltetrahydrofolate:5'-phosphoribosylglycinamide formyltransferase (EC 2.1.2.2), encoded by CNAG_02795 or CNAG_06314. homology;annotation
- NAD+ + IMP + H2O <=> Xanthosine 5'-phosphate + NADH + H+ in the cytoplasm. IMP:NAD+ oxidoreductase (EC 1.1.1.205), encoded by CNAG_00441. homology;annotation
- Xanthosine 5'-phosphate + ATP + Ammonia => 2 H+ + GMP + Diphosphate + AMP in the cytoplasm. Xanthosine-5'-phosphate:ammonia ligase (AMP-forming) (EC 6.3.5.2), encoded by CNAG_01877. homology;annotation
- GMP + ATP <=> GDP + ADP in the cytoplasm. ATP:GMP phosphotransferase (EC 2.7.4.8), encoded by CNAG_01364. homology;annotation
- Xanthosine 5'-phosphate + L-Glutamine + H2O + ATP => L-Glutamate + H+ + GMP + Diphosphate + AMP in the cytoplasm. Xanthosine-5'-phosphate:L-glutamine amido-ligase (AMP-forming) (EC 6.3.5.2), encoded by CNAG_01877. homology;annotation
- L-Glutamate + Diphosphate + 5-Phosphoribosylamine <=> L-Glutamine + H2O + H+ + 5-Phospho-alpha-D-ribose 1-diphosphate in the cytoplasm. 5-phosphoribosylamine:diphosphate phospho-alpha-D-ribosyltransferase (glutamate-amidating) (EC 2.4.2.14), encoded by CNAG_02853. homology;annotation
- D-Ribose 5-phosphate + ATP <=> 2 H+ + AMP + 5-Phospho-alpha-D-ribose 1-diphosphate in the cytoplasm. ATP:D-ribose-5-phosphate diphosphotransferase (EC 2.7.6.1), encoded by CNAG_05365 or CNAG_03335. homology;annotation
- Hypoxanthine + 5-Phospho-alpha-D-ribose 1-diphosphate => IMP + Diphosphate in the cytoplasm. IMP:diphosphate phospho-D-ribosyltransferase (EC 2.4.2.8), encoded by CNAG_02546.
- Guanine + 5-Phospho-alpha-D-ribose 1-diphosphate => GMP + Diphosphate in the cytoplasm. GMP:diphosphate 5-phospho-alpha-D-ribosyltransferase (EC 2.4.2.8, 2.4.2.22), encoded by CNAG_02546.
- Xanthine + 5-Phospho-alpha-D-ribose 1-diphosphate => Xanthosine 5'-phosphate + Diphosphate in the cytoplasm. XMP:pyrophosphate phosphoribosyltransferase (EC 2.4.2.8, 2.4.2.22), encoded by CNAG_02546.
- Adenine + 5-Phospho-alpha-D-ribose 1-diphosphate => Diphosphate + AMP in the cytoplasm. AMP:diphosphate phospho-D-ribosyltransferase (EC 2.4.2.7), encoded by CNAG_01390. homology;annotation
- 5-Phospho-alpha-D-ribose 1-diphosphate + 5-Amino-4-imidazolecarboxyamide => Diphosphate + 1-(5'-Phosphoribosyl)-5-amino-4-imidazolecarboxamide in the cytoplasm. 1-(5'-Phosphoribosyl)-5-amino-4-imidazolecarboxamide:pyrophosphate phosphoribosyltransferase (EC 2.4.2.7), encoded by CNAG_01390. homology;annotation
- H2O + AMP => IMP + Ammonia in the nucleus. AMP aminohydrolase (EC 3.5.4.6, 3.5.4.17), encoded by CNAG_07524. homology;annotation
- H2O + 3',5'-Cyclic AMP => H+ + AMP in the nucleus. adenosine 3',5'-phosphate 5'-nucleotidohydrolase (EC 3.1.4.17, 3.1.4.53), encoded by CNAG_07470.
- H2O + 3',5'-Cyclic GMP => H+ + GMP in the nucleus. Guanosine 3',5'-cyclic phosphate 5'-nucleotidohydrolase (EC 3.1.4.17, 3.1.4.35), encoded by CNAG_07470.
- H2O + 3',5'-Cyclic AMP => H+ + AMP in the peroxisome. adenosine 3',5'-phosphate 5'-nucleotidohydrolase (EC 3.1.4.17, 3.1.4.53), encoded by CNAG_07470.
- H2O + 3',5'-Cyclic GMP => H+ + GMP in the peroxisome. Guanosine 3',5'-cyclic phosphate 5'-nucleotidohydrolase (EC 3.1.4.17, 3.1.4.35), encoded by CNAG_07470.
- ATP + Adenosine => H+ + AMP + ADP in the cytoplasm. ATP:adenosine 5'-phosphotransferase (EC 2.7.1.20), encoded by CNAG_06489. homology;annotation
- H2O + Guanine => Xanthine + Ammonia in the cytoplasm. Guanine aminohydrolase (EC 3.5.4.3), encoded by CNAG_06371. homology;annotation
- Glycine + ATP + 5-Phosphoribosylamine => Orthophosphate + 2 H+ + ADP + 5'-Phosphoribosylglycinamide in the cytoplasm. 5-Phospho-D-ribosylamine:glycine ligase (ADP-forming) (EC 6.3.4.13), encoded by CNAG_06314. homology;annotation
- H+ + ATP + 2-(Formamido)-N1-(5'-phosphoribosyl)acetamidine => Orthophosphate + Aminoimidazole ribotide + ADP in the cytoplasm. 2-(Formamido)-N1-(5-phosphoribosyl)acetamidine cyclo-ligase (ADP-forming) (EC 6.3.3.1), encoded by CNAG_06314. homology;annotation
- 2 H+ + 1-(5-Phospho-D-ribosyl)-5-amino-4-imidazolecarboxylate <=> CO2 + Aminoimidazole ribotide in the cytoplasm. 1-(5-phospho-D-ribosyl)-5-amino-4-imidazolecarboxylate carboxy-lyase (EC 4.1.1.21), encoded by CNAG_02294. homology;annotation;merlin
- alpha-D-Ribose 1-phosphate <=> D-Ribose 5-phosphate in the cytoplasm. D-Ribose 1,5-phosphomutase (EC 5.4.2.2, 5.4.2.7), encoded by CNAG_06313. homology;annotation
- H+ + dAMP + ATP => dADP + ADP in the cytoplasm. ATP:dAMP phosphotransferase (EC 2.7.4.3, 2.7.4.11), encoded by CNAG_05597 or CNAG_02007 or CNAG_00877. homology;annotation;merlin
- dADP + ATP => dATP + ADP in the cytoplasm. ATP:dADP phosphotransferase (EC 2.7.4.6), encoded by CNAG_04577 or CNAG_02285. homology;annotation
- H+ + dAMP + ATP => dADP + ADP in the mitochondria. ATP:dAMP phosphotransferase (EC 2.7.4.3, 2.7.4.11), encoded by CNAG_05597 or CNAG_02007 or CNAG_00877. homology;annotation;merlin
- dADP + ATP => dATP + ADP in the mitochondria. ATP:dADP phosphotransferase (EC 2.7.4.6), encoded by CNAG_04577 or CNAG_02285. homology;annotation
- H+ + dAMP + ATP => dADP + ADP in the nucleus. ATP:dAMP phosphotransferase (EC 2.7.4.3, 2.7.4.11), encoded by CNAG_05597 or CNAG_02007 or CNAG_00877. homology;annotation;merlin
- H+ + ATP + AMP => 2 ADP in the cytoplasm. ATP:AMP phosphotransferase (EC 2.7.4.3), encoded by CNAG_05597 or CNAG_02007. homology;annotation;merlin
- H+ + ATP + AMP => 2 ADP in the nucleus. ATP:AMP phosphotransferase (EC 2.7.4.3), encoded by CNAG_05597 or CNAG_02007. homology;annotation;merlin
- ATP + ADP => P1,P4-Bis(5'-adenosyl)tetraphosphate + Orthophosphate + H+ in the mitochondria. ADP:ATP adenylyltransferase (EC 2.7.7.53), encoded by CNAG_05226. homology;annotation
- ATP + Adenylyl sulfate => Sulfate + P1,P4-Bis(5'-adenosyl)tetraphosphate + H+ in the mitochondria. APS:ATP adenylyltransferase (EC 2.7.7.53), encoded by CNAG_05226. homology;annotation
- H+ + GDP + ATP => GTP + ADP in the cytoplasm. ATP:GDP phosphotransferase (EC 2.7.4.6), encoded by CNAG_04577 or CNAG_02285. homology;annotation
- dIDP + ATP <=> dITP + ADP in the cytoplasm. ATP:dIDP phosphotransferase (EC 2.7.4.6), encoded by CNAG_04577 or CNAG_02285. homology;annotation
- H2O + dITP => 2 H+ + Diphosphate + 2'-Deoxyinosine 5'-phosphate in the cytoplasm. 2'-deoxyinosine-5'-triphosphate pyrophosphohydrolase; (EC 3.6.1.66), encoded by CNAG_00316. homology;annotation
- H+ + GDP + ATP => GTP + ADP in the mitochondria. ATP:GDP phosphotransferase (EC 2.7.4.6), encoded by CNAG_04577 or CNAG_02285. homology;annotation
- IDP + ATP => ITP + ADP in the mitochondria. ATP:IDP phosphotransferase (EC 2.7.4.6), encoded by CNAG_04577 or CNAG_02285. homology;annotation
- dGDP + ATP => dGTP + ADP in the mitochondria. ATP:dGDP phosphotransferase (EC 2.7.4.6), encoded by CNAG_04577 or CNAG_02285. homology;annotation
- dIDP + ATP <=> dITP + ADP in the mitochondria. ATP:dIDP phosphotransferase (EC 2.7.4.6), encoded by CNAG_04577 or CNAG_02285. homology;annotation
- dZDP + ATP => dZTP + ADP in the mitochondria. nucleoside-diphosphate kinase (EC 2.7.4.6), encoded by CNAG_04577 or CNAG_02285. homology;annotation
- H2O + Guanosine 3'-diphosphate 5'-triphosphate => Orthophosphate + H+ + Guanosine 3',5'-bis(diphosphate) in the golgi apparatus. guanosine 3'-diphosphate 5'-triphosphate 5'-phosphohydrolase (EC 3.6.1.11, 3.6.1.40), encoded by CNAG_04354. homology;annotation
- Urate + Oxygen + H2O => Hydrogen peroxide + 5-Hydroxyisourate in the cytoplasm. urate:oxygen oxidoreductase (EC 1.7.3.3), encoded by CNAG_04307. homology;annotation
- H2O + 5-Hydroxyisourate => 2 H+ + 5-Hydroxy-2-oxo-4-ureido-2,5-dihydro-1H-imidazole-5-carboxylate in the cytoplasm. 5-hydroxyisourate amidohydrolase (EC 3.5.2.17), encoded by CNAG_06694. homology;annotation
- Sulfate + ATP <=> Diphosphate + Adenylyl sulfate in the cytoplasm. ATP:sulfate adenylyltransferase (EC 2.7.7.4), encoded by CNAG_04215. homology;annotation;merlin
- ATP + Adenylyl sulfate => H+ + ADP + 3'-Phosphoadenylyl sulfate in the cytoplasm. ATP:adenylylsulfate 3'-phosphotransferase (EC 2.7.1.25), encoded by CNAG_02202. homology;annotation
- H2O + ADP => Orthophosphate + 2 H+ + AMP in the cytoplasm. ADP phosphohydrolase (EC 3.6.1.5), encoded by CNAG_03996 or CNAG_07692. homology;annotation
- H2O + GDP => Orthophosphate + H+ + GMP in the cytoplasm. GDP phosphohydrolase (EC 3.6.1.5, 3.6.1.6, 3.6.1.42), encoded by CNAG_03996 or CNAG_07692. homology;annotation
- H2O + GTP => Orthophosphate + 2 H+ + GDP in the cytoplasm. GTP phosphohydrolase (EC 3.6.1.5, 3.6.5.1, 3.6.5.2, 3.6.5.3), encoded by CNAG_03996 or CNAG_07692. homology;annotation
- N6-Succino-2-amino-2'-deoxyadenylate => Fumarate + dZMP in the cytoplasm. adenylosuccinate lyase (EC 4.3.2.2), encoded by CNAG_03270. homology;annotation
- H+ + dZMP + ATP => dZDP + ADP in the cytoplasm. guanylate kinase (EC 2.7.4.8), encoded by CNAG_01364. homology;annotation
- dZDP + ATP => dZTP + ADP in the cytoplasm. nucleoside-diphosphate kinase (EC 2.7.4.6), encoded by CNAG_04577 or CNAG_02285. homology;annotation
- ATP => H+ + Diphosphate + 3',5'-Cyclic AMP in the cytoplasm. ATP diphosphate-lyase (cyclizing; 3',5'-cyclic-AMP-forming) (EC 4.6.1.1), encoded by CNAG_03202. homology;annotation
- H2O + 3',5'-Cyclic AMP => H+ + AMP in the cytoplasm. adenosine 3',5'-phosphate 5'-nucleotidohydrolase (EC 3.1.4.17, 3.1.4.53), encoded by CNAG_07470.
- GTP => H+ + Diphosphate + 3',5'-Cyclic GMP in the cytoplasm. GTP diphosphate-lyase (cyclizing; 3',5'-cyclic-GMP-forming) (EC 4.6.1.1, 4.6.1.2), encoded by CNAG_03202. homology;annotation
- H2O + 3',5'-Cyclic GMP => H+ + GMP in the cytoplasm. Guanosine 3',5'-cyclic phosphate 5'-nucleotidohydrolase (EC 3.1.4.17, 3.1.4.35), encoded by CNAG_07470.
- P1,P3-Bis(5'-adenosyl) triphosphate + H2O => H+ + AMP + ADP in the cytoplasm. P1,P3-bis(5'-adenosyl)-triphosphate adenylohydrolase (EC 3.6.1.29), encoded by CNAG_03078 or CNAG_05545. homology;annotation
- P1,P3-Bis(5'-adenosyl) triphosphate + H2O => H+ + AMP + ADP in the mitochondria. P1,P3-bis(5'-adenosyl)-triphosphate adenylohydrolase (EC 3.6.1.29), encoded by CNAG_03078 or CNAG_05545. homology;annotation
- P1,P3-Bis(5'-adenosyl) triphosphate + H2O => H+ + AMP + ADP in the nucleus. P1,P3-bis(5'-adenosyl)-triphosphate adenylohydrolase (EC 3.6.1.29), encoded by CNAG_03078 or CNAG_05545. homology;annotation
- H2O + ATP => 2 H+ + Diphosphate + AMP in the cytoplasm. ATP diphosphohydrolase (diphosphate-forming); (EC 3.6.1.8, 3.6.1.9), encoded by CNAG_03078 or CNAG_00316. homology;merlin
- H2O + GTP => 2 H+ + GMP + Diphosphate in the cytoplasm. GTP diphosphohydrolase (diphosphate-forming); (EC 3.6.1.9), encoded by CNAG_03078 or CNAG_00316. homology;merlin
- H2O + ATP => 2 H+ + Diphosphate + AMP in the nucleus. ATP diphosphohydrolase (diphosphate-forming); (EC 3.6.1.8, 3.6.1.9), encoded by CNAG_03078 or CNAG_00316. homology;merlin
- H2O + GTP => 2 H+ + GMP + Diphosphate in the nucleus. GTP diphosphohydrolase (diphosphate-forming); (EC 3.6.1.9), encoded by CNAG_03078 or CNAG_00316. homology;merlin
- H2O + ADP-ribose => 2 H+ + D-Ribose 5-phosphate + AMP in the cytoplasm. ADP-ribose ribophosphohydrolase (EC 3.6.1.13, 3.6.1.21, 3.6.1.53, 3.6.1.-), encoded by CNAG_02986. homology;annotation
- H2O + ADP-ribose => 2 H+ + D-Ribose 5-phosphate + AMP in the nucleus. ADP-ribose ribophosphohydrolase (EC 3.6.1.13, 3.6.1.21, 3.6.1.53, 3.6.1.-), encoded by CNAG_02986. homology;annotation
- 5'-Phosphoribosylglycinamide + 10-Formyltetrahydrofolate <=> Tetrahydrofolate + 2 H+ + 5'-Phosphoribosyl-N-formylglycinamide in the mitochondria. 10-formyltetrahydrofolate:5'-phosphoribosylglycinamide formyltransferase (EC 2.1.2.2), encoded by CNAG_02795 or CNAG_06314. homology;annotation
- L-Glutamine + H2O + ATP + 5'-Phosphoribosyl-N-formylglycinamide => Orthophosphate + L-Glutamate + ADP + 2-(Formamido)-N1-(5'-phosphoribosyl)acetamidine in the mitochondria. 5'-Phosphoribosylformylglycinamide:L-glutamine amido-ligase (ADP-forming) (EC 6.3.5.3), encoded by CNAG_04192. homology;annotation
- Thioredoxin + ADP => Thioredoxin disulfide + H2O + dADP in the cytoplasm. 2'-deoxyadenosine 5'-diphosphate:oxidized-thioredoxin 2'-oxidoreductase (EC 1.17.4.1), encoded by CNAG_02663 or CNAG_02208 or CNAG_01915. homology;annotation
- Thioredoxin + H+ + GDP => Thioredoxin disulfide + H2O + dGDP in the cytoplasm. 2'-deoxyguanosine 5'-diphosphate:oxidized-thioredoxin 2'-oxidoreductase (EC 1.17.4.1), encoded by CNAG_02663 or CNAG_02208 or CNAG_01915. homology;annotation
- dGDP + ATP => dGTP + ADP in the cytoplasm. ATP:dGDP phosphotransferase (EC 2.7.4.6), encoded by CNAG_04577 or CNAG_02285. homology;annotation
- H+ + dGMP + ATP <=> dGDP + ADP in the cytoplasm. ATP:dGMP phosphotransferase (EC 2.7.4.8, 2.7.4.12), encoded by CNAG_01364. homology;annotation
- 2 H+ + 1-(5-Phospho-D-ribosyl)-5-amino-4-imidazolecarboxylate <=> CO2 + Aminoimidazole ribotide in the mitochondria. 1-(5-phospho-D-ribosyl)-5-amino-4-imidazolecarboxylate carboxy-lyase (EC 4.1.1.21), encoded by CNAG_02294. homology;annotation;merlin
- H2O + dGMP => Orthophosphate + Deoxyguanosine in the cytoplasm. 2'-deoxyguanosine 5'-monophosphate phosphohydrolase (EC 3.1.3.5, 3.1.3.89), encoded by CNAG_01351 or CNAG_06617. homology;annotation
- H2O + dAMP => Orthophosphate + Deoxyadenosine in the cytoplasm. 2'-deoxyadenosine 5'-monophosphate phosphohydrolase (EC 3.1.3.5, 3.1.3.89), encoded by CNAG_01351 or CNAG_06617. homology;annotation
- H2O + dGMP => Orthophosphate + Deoxyguanosine in the nucleus. 2'-deoxyguanosine 5'-monophosphate phosphohydrolase (EC 3.1.3.5, 3.1.3.89), encoded by CNAG_01351 or CNAG_06617. homology;annotation
- H2O + dAMP => Orthophosphate + Deoxyadenosine in the nucleus. 2'-deoxyadenosine 5'-monophosphate phosphohydrolase (EC 3.1.3.5, 3.1.3.89), encoded by CNAG_01351 or CNAG_06617. homology;annotation
- H2O + Guanosine 3',5'-bis(diphosphate) => H+ + GDP + Diphosphate in the cytoplasm. guanosine-3',5'-bis(diphosphate) 3'-diphosphohydrolase (EC 3.1.7.2), encoded by CNAG_01212. homology;annotation
- H2O + Allantoate => Urea + (S)-Ureidoglycolate in the cytoplasm. Allantoate amidinohydrolase (EC 3.5.3.4), encoded by CNAG_01108. homology;annotation
- Urea + H2O + 2 H+ => CO2 + 2 Ammonia in the cytoplasm. Urea amidohydrolase (EC 3.5.1.5), encoded by CNAG_05540. homology;annotation;merlin
- (S)-Ureidoglycolate <=> Urea + Glyoxylate in the cytoplasm. (S)-ureidoglycolate urea-lyase (glyoxylate-forming) (EC 4.3.2.3), encoded by CNAG_01108.
- XTP + H2O => Xanthosine 5'-phosphate + 2 H+ + Diphosphate in the cytoplasm. XTP pyrophosphohydrolase; (EC 3.6.1.66), encoded by CNAG_00316. homology;annotation
- L-Aspartate + ATP + 1-(5-Phospho-D-ribosyl)-5-amino-4-imidazolecarboxylate => Orthophosphate + 2 H+ + ADP + 1-(5'-Phosphoribosyl)-5-amino-4-(N-succinocarboxamide)-imidazole in the cytoplasm. 1-(5-Phosphoribosyl)-5-amino-4-carboxyimidazole:L-aspartate ligase (ADP-forming) (EC 6.3.2.6), encoded by CNAG_00143.
- H+ + 1-(5'-Phosphoribosyl)-5-amino-4-(N-succinocarboxamide)-imidazole => Fumarate + 1-(5'-Phosphoribosyl)-5-amino-4-imidazolecarboxamide in the cytoplasm. 1-(5'-Phosphoribosyl)-5-amino-4-(N-succinocarboxamide)-imidazole AMP-lyase (EC 4.3.2.2), encoded by CNAG_03270. homology;annotation
- IDP + ATP => ITP + ADP in the cytoplasm. ATP:IDP phosphotransferase (EC 2.7.4.6), encoded by CNAG_04577 or CNAG_02285. homology;annotation
- ITP + H2O => Orthophosphate + IDP + H+ in the cytoplasm. ITP phosphohydrolase (EC 3.6.1.5, 3.6.1.73), encoded by CNAG_03996 or CNAG_07692. homology;annotation
- IDP + H2O => Orthophosphate + IMP + 2 H+ in the cytoplasm. IDP phosphohydrolase; (EC 3.6.1.5, 3.6.1.6, 3.6.1.64), encoded by CNAG_03996 or CNAG_07692. homology;annotation
- ITP + H2O => IMP + 2 H+ + Diphosphate in the cytoplasm. Inosine 5'-triphosphate pyrophosphohydrolase (EC 3.6.1.66), encoded by CNAG_00316. homology;annotation

Subsystem: Purine metabolism